MapMan bin: Phytohormone action > auxin > perception and signal transduction
Species: Populus trichocarpa
Database: MapMan bin assignment (PLAZA 5.0)
Identifier: 11.2.2
Parent bin: Phytohormone action > auxin
Child terms with annotated genes: Phytohormone action > auxin > perception and signal transduction > substrate adaptor of SCF ubiquitin ligase (TIR1/AFB) (8); Phytohormone action > auxin > perception and signal transduction > transcriptional repressor (IAA/AUX) (34); Phytohormone action > auxin > perception and signal transduction > transcriptional co-repressor (TPL/TPR) (10); Phytohormone action > auxin > perception and signal transduction > signal mediator (ARF7/ARF19) (4)

Phytohormone action > auxin > perception and signal transduction > substrate adaptor of SCF ubiquitin ligase (TIR1/AFB) (8):
- LOC18111294 (protein TRANSPORT INHIBITOR RESPONSE 1)
- LOC7486562 (transport inhibitor response 1-like protein)
- LOC18107123 (protein AUXIN SIGNALING F-BOX 2)
- LOC7494337 (protein TRANSPORT INHIBITOR RESPONSE 1)
- LOC7467186 (transport inhibitor response 1-like protein)
- LOC7491325 (protein TRANSPORT INHIBITOR RESPONSE 1)
- LOC7495822 (protein AUXIN SIGNALING F-BOX 2)
- LOC7485598 (protein TRANSPORT INHIBITOR RESPONSE 1)

Phytohormone action > auxin > perception and signal transduction > transcriptional repressor (IAA/AUX) (34):
LOC127905464, LOC18098972, LOC18098973, LOC18100429, LOC18100489, LOC7454323, LOC7455385, LOC7459543, LOC7459819, LOC7461832, LOC7461936, LOC7463734, LOC7467523, LOC7470082, LOC7470733, LOC7472001, LOC7473446, LOC7474608, LOC7474609, LOC7474682, LOC7475084, LOC7475101, LOC7475425, LOC7475739, LOC7476883,
LOC7480000, LOC7481449, LOC7483540, LOC7488970, LOC7490981, LOC7490982, LOC7494754, LOC7498041, Potri.010G078400

Phytohormone action > auxin > perception and signal transduction > transcriptional co-repressor (TPL/TPR) (10):
- LOC18094856 (protein TOPLESS)
- LOC18096682 (topless-related protein 1)
- LOC18104205 (protein TOPLESS-RELATED PROTEIN 2)
- LOC7459881 (topless-related protein 4)
- LOC7467939 (topless-related protein 1)
- LOC7471517 (topless-related protein 3)
- LOC7474683 (topless-related protein 4)
- LOC7481713 (topless-related protein 3)
- LOC7489125 (topless-related protein 1)
- LOC7489126 (topless-related protein 1)

Phytohormone action > auxin > perception and signal transduction > signal mediator (ARF7/ARF19) (4):
- LOC18099958 (auxin response factor 19)
- LOC18100300 (auxin response factor 19)
- LOC18107849 (auxin response factor 19)
- LOC7467924 (auxin response factor 19)
